Clusters of the STRING functional association network
Organism: Phoenix dactylifera

Mixed, incl. LysM domain, and Malectin-like domain: LOC103704184, LOC103707146, LOC103709868, LOC103711121, LOC103716846, LOC103716850, LOC103719297, LOC103720175, LOC103721182, LOC103721889, LOC103724286, LOC103715411, LOC103710569
Clp protease, and C-terminal, D2-small domain, of ClpB protein: LOC103696008, LOC103700979, LOC103701617, LOC103704858, LOC103706097, LOC103707272, LOC103708233, LOC103712677, LOC103713236, LOC103714513, LOC103720645, LOC103720826, LOC103722635, LOC103723359, LOC103723618, LOC103724139, LOC103704230, clpP
Mixed, incl. Ribosomal protein L24e, and Jacalin-like lectin domain: LOC103704184, LOC103707146, LOC103719297, LOC103720175, LOC103715411
LysM domain, and Integral component of mitochondrial outer membrane: LOC103711121, LOC103716846, LOC103716850, LOC103721182, LOC103721889
Clp protease, and C-terminal, D2-small domain, of ClpB protein: LOC103696008, LOC103700979, LOC103701617, LOC103704858, LOC103706097, LOC103707272, LOC103708233, LOC103712677, LOC103713236, LOC103714513, LOC103720645, LOC103720826, clpP
Mixed, incl. Histone H3-tri/di-methyl-lysine-27 demethylase activity, and Jacalin-like lectin domain: LOC103702765, LOC103704024, LOC103711171, LOC103712400, LOC103717797
Clp protease: LOC103696008, LOC103704858, LOC103707272, LOC103708233, LOC103712677, LOC103714513, LOC103720645, clpP
Mixed, incl. SNARE associated Golgi protein, and SHQ1 protein: LOC103695812, LOC103699788, LOC103701186, LOC103704015, LOC103704714, LOC103705197, LOC103706148, LOC103706338, LOC103709812, LOC103710485, LOC103712356, LOC103712355, LOC103712246, LOC103712653, LOC103714662, LOC103714700, LOC103715252, LOC103715248, LOC103715462, LOC103716892, LOC103719459, LOC103719461, LOC103720632, LOC103724114, LOC103718997, LOC103700930, LOC103701909, LOC103714522
Mixed, incl. SNARE associated Golgi protein, and SHQ1 protein: LOC103695812, LOC103699788, LOC103701186, LOC103704714, LOC103705197, LOC103709812, LOC103710485, LOC103712356, LOC103712355, LOC103712246, LOC103714662, LOC103714700, LOC103715252, LOC103715248, LOC103715462, LOC103716892, LOC103719459, LOC103719461, LOC103720632, LOC103724114, LOC103718997, LOC103701909, LOC103714522
Mixed, incl. SHQ1 protein, and Exon-exon junction complex disassembly: LOC103705197, LOC103712356, LOC103712355, LOC103714662, LOC103715248, LOC103715462, LOC103719459, LOC103719461, LOC103720632, LOC103724114, LOC103718997, LOC103701909
Mixed, incl. SHQ1 protein, and Hydroxyproline O-arabinosyltransferase activity: LOC103705197, LOC103714662, LOC103719461, LOC103724114, LOC103718997
Mixed, incl. SNARE associated Golgi protein, and ATF6 (ATF6-alpha) activates chaperones: LOC103695812, LOC103699788, LOC103709812, LOC103710485, LOC103716892, LOC103714522
Mostly uncharacterized, incl. Zinc-ribbon, and Calcium-binding EGF-like domain: LOC103696697, LOC103697292, LOC103697716, LOC103699897, LOC103701670, LOC103709650, LOC103710149, LOC103712573, LOC103719391, LOC103719862, LOC103719861, LOC103719748, LOC103720520, LOC103720492, LOC113461103, LOC103722209, LOC103720792
Mixed, incl. Zinc-ribbon, and Modified RING finger domain: LOC103697292, LOC103709650, LOC103710149, LOC103719391, LOC103719862, LOC103719861, LOC103720520, LOC113461103, LOC103722209, LOC103720792
Zinc-ribbon, and Modified RING finger domain: LOC103709650, LOC103720520, LOC113461103, LOC103722209, LOC103720792
Mixed, incl. Calcium-binding EGF-like domain, and Zinc-ribbon: LOC103697716, LOC103699897, LOC103712573, LOC103719748, LOC103720492
Mixed, incl. TB2/DP1, HVA22 family, and Reticulon: LOC103695558, LOC103700160, LOC103700506, LOC103702235, LOC103703130, LOC103704555, LOC103706357, LOC103706651, LOC103707425, LOC103707434, LOC103707731, LOC103707811, LOC103708055, LOC103708403, LOC103708846, LOC103708950, LOC103709147, LOC103709703, LOC103710453, LOC103711592, LOC103712130, LOC103713048, LOC103713348, LOC103715706, LOC103716797, LOC103717001, LOC103717206, LOC103717972, LOC103717973, LOC103718548, LOC103719995, LOC103720222, LOC103719994, LOC103720221, LOC103720150, LOC103720536, LOC103721108, LOC103721919, LOC103722240, LOC103723322, LOC103723488, LOC103723907, LOC103724344, LOC103723998, LOC103697374, LOC113462643, LOC103710064, LOC103714312, LOC103713719
Mixed, incl. TB2/DP1, HVA22 family, and BT1 family: LOC103695558, LOC103700506, LOC103702235, LOC103703130, LOC103704555, LOC103706357, LOC103707425, LOC103707434, LOC103707731, LOC103708950, LOC103709147, LOC103709703, LOC103710453, LOC103712130, LOC103713048, LOC103713348, LOC103715706, LOC103716797, LOC103717001, LOC103717206, LOC103717972, LOC103717973, LOC103718548, LOC103719995, LOC103720222, LOC103719994, LOC103720221, LOC103720150, LOC103720536, LOC103721108, LOC103721919, LOC103722240, LOC103723322, LOC103723907, LOC103724344, LOC103723998, LOC103697374, LOC113462643, LOC103710064, LOC103714312
Mixed, incl. TB2/DP1, HVA22 family, and Endoplasmic reticulum membrane fusion: LOC103695558, LOC103700506, LOC103702235, LOC103703130, LOC103704555, LOC103706357, LOC103707425, LOC103707731, LOC103708950, LOC103709147, LOC103709703, LOC103710453, LOC103713348, LOC103715706, LOC103716797, LOC103717206, LOC103717972, LOC103717973, LOC103718548, LOC103719995, LOC103720222, LOC103719994, LOC103720221, LOC103720150, LOC103720536, LOC103721108, LOC103721919, LOC103722240, LOC103723907, LOC103724344, LOC103723998, LOC103697374, LOC113462643, LOC103714312
Mixed, incl. TB2/DP1, HVA22 family, and Endoplasmic reticulum membrane fusion: LOC103695558, LOC103700506, LOC103703130, LOC103704555, LOC103706357, LOC103707425, LOC103707731, LOC103708950, LOC103709147, LOC103713348, LOC103715706, LOC103716797, LOC103717206, LOC103718548, LOC103719995, LOC103720222, LOC103719994, LOC103720221, LOC103720150, LOC103720536, LOC103721108, LOC103721919, LOC103722240, LOC103723907, LOC103724344, LOC103723998, LOC103697374, LOC113462643, LOC103714312
TB2/DP1, HVA22 family, and Domain involved in innate immunity and lipid metabolism.: LOC103700506, LOC103703130, LOC103704555, LOC103706357, LOC103707425, LOC103707731, LOC103708950, LOC103715706, LOC103716797, LOC103717206, LOC103720222, LOC103721108, LOC103723907, LOC103724344, LOC103723998, LOC103697374, LOC103714312
TB2/DP1, HVA22 family, and Predicted integral membrane zinc-ribbon metal-binding protein: LOC103703130, LOC103704555, LOC103717206, LOC103721108, LOC103723907, LOC103723998
Domain involved in innate immunity and lipid metabolism., and TB2/DP1, HVA22 family: LOC103700506, LOC103707731, LOC103715706, LOC103716797, LOC103720222, LOC103714312
Mixed, incl. Endoplasmic reticulum membrane fusion, and Predicted integral membrane zinc-ribbon metal-binding protein: LOC103695558, LOC103709147, LOC103713348, LOC103718548, LOC103719995, LOC103719994, LOC103720221, LOC103720150, LOC103720536, LOC103721919, LOC113462643
Mixed, incl. Endoplasmic reticulum membrane fusion, and Predicted integral membrane zinc-ribbon metal-binding protein: LOC103709147, LOC103713348, LOC103719995, LOC103719994, LOC103720536, LOC103721919
Light regulated protein Lir1, and Proteolipid membrane potential modulator: LOC103706651, LOC103707811, LOC103708055, LOC103708846, LOC103723488
Negative regulation of hormone metabolic process, and Anther development: LOC103697926, LOC103701439, LOC103705001, LOC103711304, LOC103720901, LOC103709043
Mixed, incl. Reticulon, and LSM domain: LOC103697088, LOC103707789, LOC103711534, LOC103714202, LOC103716719, LOC103720099, LOC103722076, LOC103709009, LOC103719384, LOC103722433
LSM domain , and Reticulon: LOC103697088, LOC103707789, LOC103711534, LOC103714202, LOC103722433
Mixed, incl. C1 domain, and Reticulon: LOC103696057, LOC103701869, LOC103702439, LOC103709363, LOC103711251, LOC103712936, LOC103713581, LOC103715216, LOC103716509, LOC103716510, LOC103719199, LOC103720960, LOC103724371
Reticulon, and Protein localization to cytoskeleton: LOC103696057, LOC103701869, LOC103709363, LOC103713581, LOC103720960, LOC103724371
Dof domain, zinc finger, and MADS: LOC103702439, LOC103711251, LOC103712936, LOC103715216, LOC103719199
Mixed, incl. Lipid droplet organization, and Interferon gamma signaling: LOC103696600, LOC103696926, LOC103698880, LOC103699056, LOC103702124, LOC103702467, LOC103703129, LOC103704520, LOC103704848, LOC103704953, LOC103705475, LOC103706182, LOC103706425, LOC103707103, LOC103707273, LOC103707321, LOC103708859, LOC103709820, LOC103710367, LOC103710545, LOC103713257, LOC103714057, LOC103715090, LOC103715173, LOC103716120, LOC103717214, LOC103717849, LOC103718799, LOC103719253, LOC103719883, LOC103720737, LOC103721404, LOC103722221, LOC103722508, LOC103722275, LOC103723810, LOC103701656, LOC103704434, LOC103704664, LOC103710761, LOC103711390, LOC103714271, LOC103714955, LOC103723424, LOC103700664, LOC103703881, LOC103703934, LOC103701914, LOC103705742, LOC103714052, LOC103720918, LOC103720477
Mixed, incl. Interferon gamma signaling, and Endoplasmic reticulum tubular network organization: LOC103696600, LOC103696926, LOC103702124, LOC103702467, LOC103704520, LOC103704848, LOC103705475, LOC103706182, LOC103707321, LOC103708859, LOC103710367, LOC103710545, LOC103716120, LOC103717849, LOC103719883, LOC103720737, LOC103722221, LOC103704434, LOC103710761, LOC103711390, LOC103714955, LOC103703881, LOC103714052, LOC103720477
Mixed, incl. Interferon gamma signaling, and Endoplasmic reticulum tubular network organization: LOC103696600, LOC103704520, LOC103704848, LOC103706182, LOC103707321, LOC103710545, LOC103719883, LOC103720737, LOC103710761, LOC103703881, LOC103714052, LOC103720477
Mixed, incl. Senescence domain, and Midbody: LOC103704848, LOC103706182, LOC103710545, LOC103720737, LOC103710761, LOC103720477
Mixed, incl. Interferon gamma signaling, and Clustered mitochondria: LOC103696926, LOC103702124, LOC103702467, LOC103708859, LOC103704434, LOC103714955
Mixed, incl. Lipid droplet organization, and Protein of unknown function (DUF1138): LOC103698880, LOC103699056, LOC103704953, LOC103706425, LOC103707103, LOC103707273, LOC103709820, LOC103713257, LOC103714057, LOC103715090, LOC103715173, LOC103717214, LOC103718799, LOC103719253, LOC103721404, LOC103722508, LOC103722275, LOC103723810, LOC103701656, LOC103704664, LOC103723424, LOC103700664, LOC103703934, LOC103701914, LOC103720918
Mixed, incl. Lipid droplet organization, and Protein of unknown function (DUF1138): LOC103698880, LOC103704953, LOC103706425, LOC103707103, LOC103707273, LOC103709820, LOC103713257, LOC103714057, LOC103715090, LOC103717214, LOC103719253, LOC103721404, LOC103722508, LOC103723810, LOC103723424, LOC103703934, LOC103701914, LOC103720918
Mixed, incl. Lipid droplet formation, and Rubber elongation factor protein (REF): LOC103706425, LOC103707103, LOC103713257, LOC103714057, LOC103715090, LOC103717214, LOC103719253, LOC103721404, LOC103722508, LOC103723810, LOC103703934, LOC103701914
